RNA degradation - Enterocloster clostridioformis
KEGG pathway eclf03018
Organism: Enterocloster clostridioformis (Prokaryotes > Bacteria > Clostridia > Enterocloster)
Derived from the reference map by orthology, which does not show that the pathway is active here.
Only part of this genome's gene assignments is listed here.
Class: Genetic Information Processing > Folding, sorting and degradation

## Genes
  pfkA (QMP25_05610): 6-phosphofructokinase 1 [K00850; EC 2.7.1.11]
  eno (QMP25_01055): enolase 1/2/3 [K01689; EC 4.2.1.11]
  rho (QMP25_33075): transcription termination factor Rho [K03628]
  recQ (QMP25_38110): ATP-dependent DNA helicase RecQ [K03654; EC 5.6.2.4]
  dnaK (QMP25_13720): molecular chaperone DnaK [K04043]
  groL (QMP25_21125): chaperonin GroEL [K04077; EC 5.6.1.7]
  rnr (QMP25_01070): ribonuclease R [K12573; EC 3.1.13.1]
  rny (QMP25_24425): ribonucrease Y [K18682; EC 3.1.-.-]
